EMBL GEMs Lactobacillus parafarraginis DSM 18390 JCM 14109: Threonine and Lysine Metabolism
Organism: Lactobacillus parafarraginis DSM 18390 JCM 14109
9 reactions and 5 genes.
The model file names no subsystems; reactions are grouped by the subsystem or pathway that their identifiers have in BiGG, VMH, KEGG or MetaCyc, so a group may be only a fragment of its pathway.

reaction | equation | compartment | EC | gene rule | PMID
Aspartate-semialdehyde dehydrogenase | L-Aspartate 4-semialdehyde + Nicotinamide adenine dinucleotide phosphate + Phosphate <-> 4-Phospho-L-aspartate + H+ + Nicotinamide adenine dinucleotide phosphate - reduced | cytosol | 1.2.1.11 | WP_008212472.1 | -
Aspartate kinase | L-Aspartate + ATP <-> 4-Phospho-L-aspartate + ADP | cytosol | 2.7.2.4 | - | -
L-allo-threonine dehydrogenase | L-Allo-threonine + Nicotinamide adenine dinucleotide phosphate <-> L-2-Amino-3-oxobutanoate + H+ + Nicotinamide adenine dinucleotide phosphate - reduced | cytosol | 1.1.1.381 | WP_054732444.1 | -
Dihydrodipicolinate synthase | L-Aspartate 4-semialdehyde + Pyruvate -> 2,3-Dihydrodipicolinate + H+ + 2 H2O | cytosol | - | - | -
Succinyl-diaminopimelate desuccinylase | H2O + N-Succinyl-LL-2,6-diaminoheptanedioate -> LL-2,6-Diaminoheptanedioate + Succinate | cytosol | 3.5.1.18 | WP_054732834.1 or WP_054736096.1 | -
Diaminopimelate epimerase | LL-2,6-Diaminoheptanedioate <-> Meso-2,6-Diaminoheptanedioate | cytosol | 5.1.1.7 | - | -
Diaminopimelate decarboxylase | Meso-2,6-Diaminoheptanedioate + H+ -> CO2 + L-Lysine | cytosol | 4.1.1.20 | WP_054734838.1 | -
Succinyldiaminopimelate transaminase | 2-Oxoglutarate + N-Succinyl-LL-2,6-diaminoheptanedioate <-> L-Glutamate + N-Succinyl-2-L-amino-6-oxoheptanedioate | cytosol | 2.6.1.17 | - | -
Tetrahydrodipicolinate succinylase | H2O + Succinyl-CoA + 2,3,4,5-Tetrahydrodipicolinate -> Coenzyme A + N-Succinyl-2-L-amino-6-oxoheptanedioate | cytosol | 2.3.1.117 | - | -